Organism: Trachymyrmex cornetzi. Proteins placed by automatic annotation (unreviewed entries).

Member: alcohol dehydrogenase (EC 1.1.1.1); S-(hydroxymethyl)glutathione dehydrogenase (EC 1.1.1.284); alcohol dehydrogenase [NAD(P)(+)] (EC 1.1.1.71). Genes: ALC57_09629 (A0A195DZS0)
  a secondary alcohol + NAD(+) = a ketone + NADH + H(+) [RHEA:10740]
  S-(hydroxymethyl)glutathione + NAD(+) = S-formylglutathione + NADH + H(+) [RHEA:19985]
  a primary alcohol + NAD(+) = an aldehyde + NADH + H(+) [RHEA:10736]
  S-(hydroxymethyl)glutathione + NADP(+) = S-formylglutathione + NADPH + H(+) [RHEA:19981]
Other members. Genes: ALC57_15116 (A0A151IXB3), ALC57_10750 (A0A151J3F2), ALC57_09963 (A0A151J506), ALC57_06071 (A0A151J986), ALC57_05615 (A0A151JAM5), ALC57_14385 (A0A195DKK7), ALC57_13655 (A0A195DML3), ALC57_08778 (A0A195E1A5), ALC57_08411 (A0A195E2X2), ALC57_06235 (A0A195E7W8), ALC57_04873 (A0A195EE16), ALC57_01602 (A0A195EL23)

Pathway: glycosylphosphatidylinositol-anchor biosynthesis (glycolipid biosynthesis) in Trachymyrmex cornetzi.
